A KEGG organism pathway
Organism: Ferrovum myxofaciens (Prokaryotes > Bacteria > Betaproteobacteria > Ferrovum)
Derived from the reference map by orthology, which does not show that the pathway is active here.

Reaction sequence 1 (genes listed for only part of it)
Step 1: Chorismate <=> 4-Hydroxybenzoate. 4-Hydroxybenzoate + Pyruvate <=> Chorismate (R01302, EC 4.1.3.40). Catalysed by chorismate lyase: HO273_04745.
Step 2: 4-Hydroxybenzoate + all-trans-Polyprenyl diphosphate => 4-Hydroxy-3-polyprenylbenzoate. all-trans-Polyprenyl diphosphate + 4-Hydroxybenzoate <=> 4-Hydroxy-3-polyprenylbenzoate + Diphosphate (R05000, EC 2.5.1.39). Catalysed by 4-hydroxybenzoate polyprenyltransferase: ubiA (HO273_07970).
Step 3: 4-Hydroxy-3-polyprenylbenzoate => 2-Polyprenylphenol. Reaction R04985. No gene is listed for this step.
Step 4: 2-Polyprenylphenol => 2-Polyprenyl-6-hydroxyphenol. 2-Polyprenylphenol + NADPH + H+ + Oxygen <=> 2-Polyprenyl-6-hydroxyphenol + NADP+ + H2O (R08768, EC 1.14.13.240). Catalysed by 2-polyprenylphenol 6-hydroxylase: HO273_11365.
Step 5: 2-Polyprenyl-6-hydroxyphenol => 2-Polyprenyl-6-methoxyphenol. 2-Polyprenyl-6-hydroxyphenol + S-Adenosyl-L-methionine <=> 2-Polyprenyl-6-methoxyphenol + S-Adenosyl-L-homocysteine (R08769, EC 2.1.1.222). Catalysed by 2-polyprenyl-6-hydroxyphenyl methylase / 3-demethylubiquinone-9 3-methyltransferase: ubiG (HO273_02665).
Step 6: 2-Polyprenyl-6-methoxyphenol => 2-Methoxy-6-all-trans-polyprenyl-1,4-benzoquinol. 2-Polyprenyl-6-methoxyphenol + Oxygen <=> 2-Methoxy-6-all-trans-polyprenyl-1,4-benzoquinol + H2O (R12658, EC 1.14.13.-). Catalysed by 2-octaprenyl-6-methoxyphenol hydroxylase: HO273_11360.
Step 7: 2-Methoxy-6-all-trans-polyprenyl-1,4-benzoquinol => 5-Methoxy-2-methyl-3-(all-trans-polyprenyl)benzene-1,4-diol. S-Adenosyl-L-methionine + 2-Methoxy-6-all-trans-polyprenyl-1,4-benzoquinol <=> S-Adenosyl-L-homocysteine + 5-Methoxy-2-methyl-3-(all-trans-polyprenyl)benzene-1,4-diol (R09737, EC 2.1.1.201). Catalysed by demethylmenaquinone methyltransferase / 2-methoxy-6-polyprenyl-1,4-benzoquinol methylase: ubiE (HO273_05335).
Step 8: 5-Methoxy-2-methyl-3-(all-trans-polyprenyl)benzene-1,4-diol => 3-Demethylubiquinol. 5-Methoxy-2-methyl-3-(all-trans-polyprenyl)benzene-1,4-diol + Reduced acceptor + Oxygen <=> 3-Demethylubiquinol + Acceptor + H2O (R12067, EC 1.14.99.60). Catalysed by 3-demethoxyubiquinol 3-hydroxylase: coq7 (HO273_09235).
Step 9: 3-Demethylubiquinol => Ubiquinol. S-Adenosyl-L-methionine + 3-Demethylubiquinol <=> S-Adenosyl-L-homocysteine + Ubiquinol (R12657, EC 2.1.1.64). Catalysed by 2-polyprenyl-6-hydroxyphenyl methylase / 3-demethylubiquinone-9 3-methyltransferase: ubiG.

Further reactions
  Demethylmenaquinol => Menaquinol. Demethylmenaquinol + S-Adenosyl-L-methionine <=> Menaquinol + S-Adenosyl-L-homocysteine (R09736, EC 2.1.1.163). Catalysed by demethylmenaquinone methyltransferase / 2-methoxy-6-polyprenyl-1,4-benzoquinol methylase: ubiE.
  Phylloquinone => Phylloquinol. Phylloquinone + NADH + H+ <=> Phylloquinol + NAD+ (R03816, EC 1.6.5.2). Catalysed by NAD(P)H dehydrogenase (quinone): wrbA (HO273_01420).
  Links 2-Polyprenyl-3-methyl-6-methoxy-1,4-benzoquinone and 2-Polyprenyl-3-methyl-5-hydroxy-6-methoxy-1,4-benzoquinone. 2-Polyprenyl-3-methyl-6-methoxy-1,4-benzoquinone + Reduced acceptor + Oxygen <=> 2-Polyprenyl-3-methyl-5-hydroxy-6-methoxy-1,4-benzoquinone + Acceptor + H2O (R08775, EC 1.14.13.-). Catalysed by 3-demethoxyubiquinol 3-hydroxylase: coq7.
  Menaquinone => Menaquinol. Menaquinone + H+ + NADH <=> Menaquinol + NAD+ (R02964, EC 1.6.5.2). Catalysed by NAD(P)H dehydrogenase (quinone): wrbA.
  2-Polyprenyl-6-methoxyphenol + Oxygen <=> 2-Polyprenyl-6-methoxy-1,4-benzoquinone + H2O (R08773, EC 1.14.13.-). Catalysed by 2-octaprenyl-6-methoxyphenol hydroxylase: HO273_11360.
  2-Polyprenyl-6-methoxy-1,4-benzoquinone + S-Adenosyl-L-methionine <=> 2-Polyprenyl-3-methyl-6-methoxy-1,4-benzoquinone + S-Adenosyl-L-homocysteine (R08774). Catalysed by demethylmenaquinone methyltransferase / 2-methoxy-6-polyprenyl-1,4-benzoquinol methylase: ubiE.

The pathway described above: Ubiquinone and other terpenoid-quinone biosynthesis - Ferrovum myxofaciens
KEGG pathway fmy00130
Class: Metabolism > Metabolism of cofactors and vitamins
